Gluconeogenesis in Methanococcus voltae A3

Class: Carbohydrate biosynthesis. Proteins placed by automatic annotation (unreviewed entries).

Member: fructose-bisphosphatase (EC 3.1.3.11); fructose-bisphosphate aldolase (EC 4.1.2.13). Genes: fbp (Mvol_1197, D7DUP4)
  beta-D-fructose 1,6-bisphosphate + H2O = beta-D-fructose 6-phosphate + phosphate [RHEA:11064]
  beta-D-fructose 1,6-bisphosphate = D-glyceraldehyde 3-phosphate + dihydroxyacetone phosphate [RHEA:14729]
Member: pyruvate, water dikinase (EC 2.7.9.2). Genes: Mvol_0206 (D7DRV6)
  pyruvate + ATP + H2O = phosphoenolpyruvate + AMP + phosphate + 2 H(+) [RHEA:11364]
Member: glucose-6-phosphate isomerase (EC 5.3.1.9). Genes: pgi (Mvol_0051, D7DRF1)
  alpha-D-glucose 6-phosphate = beta-D-fructose 6-phosphate [RHEA:11816]
Member: triose-phosphate isomerase (EC 5.3.1.1). Genes: tpiA (Mvol_0366, D7DSB6)
  D-glyceraldehyde 3-phosphate = dihydroxyacetone phosphate [RHEA:18585]
